Pyrimidine degradation in Hydrocarboniclastica marina soil36-7

Genome GCF_004851605.1 (Gammaproteobacteria); 7 of 7 orthologous groups present.

- SsuD, Pyrimidine monooxygenase RutA (COG2141; EC 1.14.99.46): soil367_RS17730 (WP_136550350.1, 328 aa)
  (1) uracil + FMNH2 + NADH + O2 = (Z)-3-ureidoacrylate + FMN + NAD(+) + H2O + H(+). (2) thymine + FMNH2 + NADH + O2 = (Z)-2-methylureidoacrylate + FMN + NAD(+) + H2O + H(+)
- PncA, Ureidoacrylate amidohydrolase (COG1335; EC 3.5.1.110): soil367_RS00470 (WP_136545867.1, 184 aa), soil367_RS16515 (WP_136550132.1, 236 aa), soil367_RS16670 (WP_216642740.1, 239 aa), soil367_RS16675 (WP_136550159.1, 228 aa)
  (1) (Z)-3-ureidoacrylate + H2O + H(+) = (Z)-3-aminoacrylate + NH4(+) + CO2. (2) (Z)-2-methylureidoacrylate + H2O + H(+) = (Z)-2-methylaminoacrylate + NH4(+) + CO2
- RidA, Enamine deaminase RidA (COG0251; EC 3.5.99.10): soil367_RS02290 (WP_136546513.1, 128 aa), soil367_RS17490 (WP_136550305.1, 128 aa)
  (1) 2-iminobutanoate + H2O = 2-oxobutanoate + NH4(+). (2) 2-iminopropanoate + H2O = pyruvate + NH4(+)
- NfnB, Malonic semialdehyde reductase (COG0778; EC 1.1.1.298): soil367_RS05720 (WP_136547787.1, 238 aa), soil367_RS07875 (WP_136548564.1, 192 aa), soil367_RS09400 (WP_136548861.1, 227 aa), soil367_RS13195 (WP_136549535.1, 245 aa)
  3-hydroxypropanoate + NADP(+) = 3-oxopropanoate + NADPH + H(+)
- YdfG, 3-hydroxy acid dehydrogenase (COG4221; 1.1.1.298;EC 1.1.1.381): soil367_RS08660 (WP_136548719.1, 230 aa), soil367_RS14845 (WP_136549832.1, 249 aa)
  3-hydroxypropanoate + NADP(+) = 3-oxopropanoate + NADPH + H(+); L-allo-threonine + NADP(+) = aminoacetone + CO2 + NADPH
- RutF, NADH-flavin reductase (COG1853; EC 1.5.1.42): soil367_RS06225 (WP_246065558.1, 205 aa)
  FMNH2 + NAD(+) = FMN + NADH + 2 H(+)
- UraA, Xanthine/uracil permease (COG2233): soil367_RS04005 (WP_136547124.1, 422 aa)
